MapMan bin: Carbohydrate metabolism > nucleotide sugar biosynthesis > GDP-D-mannose biosynthesis
Species: Chara braunii
Database: MapMan bin assignment (PLAZA 5.0)
Identifier: 3.13.1
Parent bin: Carbohydrate metabolism > nucleotide sugar biosynthesis
Child terms with annotated genes: Carbohydrate metabolism > nucleotide sugar biosynthesis > GDP-D-mannose biosynthesis > GDP-D-mannose pyrophosphorylase (VTC1) (1); Carbohydrate metabolism > nucleotide sugar biosynthesis > GDP-D-mannose biosynthesis > GDP-D-mannose pyrophosphorylase activator (KONJAC) (1); Carbohydrate metabolism > nucleotide sugar biosynthesis > GDP-D-mannose biosynthesis > GDP-D-mannose pyrophosphohydrolase (NUDT9) (1)

Carbohydrate metabolism > nucleotide sugar biosynthesis > GDP-D-mannose biosynthesis > GDP-D-mannose pyrophosphorylase (VTC1) (1):
CBR_g26392

Carbohydrate metabolism > nucleotide sugar biosynthesis > GDP-D-mannose biosynthesis > GDP-D-mannose pyrophosphorylase activator (KONJAC) (1):
CBR_g19791

Carbohydrate metabolism > nucleotide sugar biosynthesis > GDP-D-mannose biosynthesis > GDP-D-mannose pyrophosphohydrolase (NUDT9) (1):
CBR_g415
